Organism: Flagellimonas flava. Proteins placed by automatic annotation (unreviewed entries).

Sub-pathway: chorismate from D-erythrose 4-phosphate and phosphoenolpyruvate
Step 3 of 7: 3-dehydroquinate dehydratase (EC 4.2.1.10). Genes: aroQ (SAMN04488116_3046, A0A1M5P350)
  3-dehydroquinate = 3-dehydroshikimate + H2O [RHEA:21096]
Step 5 of 7: shikimate kinase (EC 2.7.1.71). Genes: aroK (SAMN04488116_3321, A0A1M5PPY2)
  shikimate + ATP = 3-phosphoshikimate + ADP + H(+) [RHEA:13121]
Step 6 of 7: 3-phosphoshikimate 1-carboxyvinyltransferase (EC 2.5.1.19). Genes: aroA (SAMN04488116_2663, A0A1M5N5A4)
  3-phosphoshikimate + phosphoenolpyruvate = 5-O-(1-carboxyvinyl)-3-phosphoshikimate + phosphate [RHEA:21256]
Step 7 of 7: chorismate synthase (EC 4.2.3.5). Genes: aroC (SAMN04488116_0733, A0A1M5IIP2)
  5-O-(1-carboxyvinyl)-3-phosphoshikimate = chorismate + phosphate [RHEA:21020]

Pathway: chorismate biosynthesis (metabolic intermediate biosynthesis) in Flagellimonas flava.
